Pathway: Naphthalene degradation - Actinobacillus lignieresii
KEGG pathway alig00626
Organism: Actinobacillus lignieresii (Prokaryotes > Bacteria > other Gammaproteobacteria > Actinobacillus)
Projected from a reference pathway through KEGG orthologs, so not all of it need apply to this organism.
Class: Metabolism > Xenobiotics biodegradation and metabolism

## Reactions
1-Hydroxymethylnaphthalene => 1-Naphthaldehyde. 1-Hydroxymethylnaphthalene + NAD+ <=> 1-Naphthaldehyde + NADH + H+ (R06917, EC 1.1.1.1). Catalysed by S-(hydroxymethyl)glutathione dehydrogenase / alcohol dehydrogenase: adh1 (NCTC10568_01510); acetaldehyde dehydrogenase / alcohol dehydrogenase: adh2_1 (NCTC10568_00289), adh2_2 (NCTC10568_00290); alcohol dehydrogenase, propanol-preferring: adh3 (NCTC10568_02355).
(2-Naphthyl)methanol => 2-Naphthaldehyde. (2-Naphthyl)methanol + NAD+ <=> 2-Naphthaldehyde + NADH + H+ (R06927, EC 1.1.1.1). Catalysed by S-(hydroxymethyl)glutathione dehydrogenase / alcohol dehydrogenase: adh1; acetaldehyde dehydrogenase / alcohol dehydrogenase: adh2_1, adh2_2; alcohol dehydrogenase, propanol-preferring: adh3.
